Valine, leucine and isoleucine biosynthesis - Brucella intermedia
KEGG pathway oin00290
Organism: Brucella intermedia (Prokaryotes > Bacteria > Alphaproteobacteria > Brucella)
Derived from the reference map by orthology, which does not show that the pathway is active here.
Class: Metabolism > Amino acid metabolism

[Valine/isoleucine biosynthesis, pyruvate => valine / 2-oxobutanoate => isoleucine (module M00019, complete in this genome)]
1. Pyruvate => (S)-2-Acetolactate. (S)-2-Acetolactate + CO2 <=> 2 Pyruvate (R00226, EC 2.2.1.6). Catalysed by acetolactate synthase I/II/III large subunit: IAR37_10765, IAR37_12360, IAR37_19835, IAR37_21285; acetolactate synthase I/III small subunit: ilvN (IAR37_10760).
2. (S)-2-Acetolactate <=> 3-Hydroxy-3-methyl-2-oxobutanoic acid (R05071, EC 1.1.1.86). Catalysed by ketol-acid reductoisomerase: ilvC (IAR37_10720).
3. 3-Hydroxy-3-methyl-2-oxobutanoic acid <=> (R)-2,3-Dihydroxy-3-methylbutanoate. (R)-2,3-Dihydroxy-3-methylbutanoate + NADP+ <=> 3-Hydroxy-3-methyl-2-oxobutanoic acid + NADPH + H+ (R04440, EC 1.1.1.86). Catalysed by ketol-acid reductoisomerase: ilvC.
- Alternative to steps 2-3: (S)-2-Acetolactate => (R)-2,3-Dihydroxy-3-methylbutanoate. (R)-2,3-Dihydroxy-3-methylbutanoate + NADP+ <=> (S)-2-Acetolactate + NADPH + H+ (R04439, EC 1.1.1.86). Catalysed by ketol-acid reductoisomerase: ilvC.
4. (R)-2,3-Dihydroxy-3-methylbutanoate => 3-Methyl-2-oxobutanoic acid. (R)-2,3-Dihydroxy-3-methylbutanoate <=> 3-Methyl-2-oxobutanoic acid + H2O (R04441, EC 4.2.1.9). Catalysed by dihydroxy-acid dehydratase: ilvD (IAR37_03250).
5. 3-Methyl-2-oxobutanoic acid => L-Valine. L-Valine + 2-Oxoglutarate <=> 3-Methyl-2-oxobutanoic acid + L-Glutamate (R01214, EC 2.6.1.42). Catalysed by branched-chain amino acid aminotransferase: IAR37_11480, IAR37_17445.
6. New starting compound: 2-Oxobutanoate => (S)-2-Aceto-2-hydroxybutanoate. Pyruvate + 2-Oxobutanoate <=> (S)-2-Aceto-2-hydroxybutanoate + CO2 (R08648, EC 2.2.1.6). Catalysed by acetolactate synthase I/II/III large subunit: IAR37_10765, IAR37_12360, IAR37_19835, IAR37_21285; acetolactate synthase I/III small subunit: ilvN.
7. (S)-2-Aceto-2-hydroxybutanoate <=> (R)-3-Hydroxy-3-methyl-2-oxopentanoate (R05069, EC 1.1.1.86). Catalysed by ketol-acid reductoisomerase: ilvC.
8. (R)-3-Hydroxy-3-methyl-2-oxopentanoate <=> (R)-2,3-Dihydroxy-3-methylpentanoate. (R)-2,3-Dihydroxy-3-methylpentanoate + NADP+ <=> (R)-3-Hydroxy-3-methyl-2-oxopentanoate + NADPH + H+ (R05068, EC 1.1.1.86). Catalysed by ketol-acid reductoisomerase: ilvC.
9. (R)-2,3-Dihydroxy-3-methylpentanoate => (S)-3-Methyl-2-oxopentanoic acid. (R)-2,3-Dihydroxy-3-methylpentanoate <=> (S)-3-Methyl-2-oxopentanoic acid + H2O (R05070, EC 4.2.1.9). Catalysed by dihydroxy-acid dehydratase: ilvD.
10. (S)-3-Methyl-2-oxopentanoic acid => L-Isoleucine. L-Isoleucine + 2-Oxoglutarate <=> (S)-3-Methyl-2-oxopentanoic acid + L-Glutamate (R02199, EC 2.6.1.42). Catalysed by branched-chain amino acid aminotransferase: IAR37_11480, IAR37_17445.

[Leucine biosynthesis, 2-oxoisovalerate => 2-oxoisocaproate (module M00432, complete in this genome)]
1. 3-Methyl-2-oxobutanoic acid + Acetyl-CoA => alpha-Isopropylmalate. alpha-Isopropylmalate + CoA <=> Acetyl-CoA + 3-Methyl-2-oxobutanoic acid + H2O (R01213, EC 2.3.3.13). Catalysed by 2-isopropylmalate synthase: IAR37_06515, leuA (IAR37_11715), leuA (IAR37_20375).
2. alpha-Isopropylmalate <=> (2R,3S)-3-Isopropylmalate. alpha-Isopropylmalate <=> 2-Isopropylmaleate + H2O (R03968, EC 4.2.1.33). Catalysed by 3-isopropylmalate/(R)-2-methylmalate dehydratase large subunit: leuC (IAR37_01465); 3-isopropylmalate/(R)-2-methylmalate dehydratase small subunit: leuD (IAR37_19695). Then: (2R,3S)-3-Isopropylmalate <=> 2-Isopropylmaleate + H2O (R04001, EC 4.2.1.33). Catalysed by 3-isopropylmalate/(R)-2-methylmalate dehydratase large subunit: leuC; 3-isopropylmalate/(R)-2-methylmalate dehydratase small subunit: leuD.
3. (2R,3S)-3-Isopropylmalate => 4-Methyl-2-oxopentanoate. (2R,3S)-3-Isopropylmalate + NAD+ <=> (2S)-2-Isopropyl-3-oxosuccinate + NADH + H+ (R04426, EC 1.1.1.85). Catalysed by 3-isopropylmalate dehydrogenase: leuB (IAR37_19740). Then: 4-Methyl-2-oxopentanoate + CO2 <=> (2S)-2-Isopropyl-3-oxosuccinate (R01652). Non-enzymatic.

[Isoleucine biosynthesis, pyruvate => 2-oxobutanoate (module M00535, partly present)]
1. Pyruvate => (R)-2-Methylmalate. Reaction R07399. No gene is listed for this step.
2. (R)-2-Methylmalate => 2-Methylmaleate. (R)-2-Methylmalate <=> 2-Methylmaleate + H2O (R03896, EC 4.2.1.35). Catalysed by 3-isopropylmalate/(R)-2-methylmalate dehydratase large subunit: leuC; 3-isopropylmalate/(R)-2-methylmalate dehydratase small subunit: leuD.
3. 2-Methylmaleate => D-erythro-3-Methylmalate. 2-Methylmaleate + H2O <=> D-erythro-3-Methylmalate (R03898, EC 4.2.1.35). Catalysed by 3-isopropylmalate/(R)-2-methylmalate dehydratase large subunit: leuC; 3-isopropylmalate/(R)-2-methylmalate dehydratase small subunit: leuD.
4. D-erythro-3-Methylmalate => 2-Oxobutanoate. 2-Oxobutanoate + CO2 + NADH + H+ <=> D-erythro-3-Methylmalate + NAD+ (R00994, EC 1.1.1.85). Catalysed by 3-isopropylmalate dehydrogenase: leuB.

[Further reactions]
- L-Threonine => 2-Oxobutanoate. L-Threonine <=> 2-Oxobutanoate + Ammonia (R00996, EC 4.3.1.19). Catalysed by threonine dehydratase: ilvA (IAR37_09125), eutB (IAR37_18895).
- L-Leucine <=> 4-Methyl-2-oxopentanoate. L-Leucine + 2-Oxoglutarate <=> 4-Methyl-2-oxopentanoate + L-Glutamate (R01090, EC 2.6.1.42). Catalysed by branched-chain amino acid aminotransferase: IAR37_11480, IAR37_17445.

[Modules complete in this genome]
- Valine/isoleucine biosynthesis, pyruvate => valine / 2-oxobutanoate => isoleucine (M00019)
- Isoleucine biosynthesis, threonine => 2-oxobutanoate => isoleucine (M00570)
- Leucine biosynthesis, 2-oxoisovalerate => 2-oxoisocaproate (M00432)
